Lipid metabolism > lipid degradation > sphingolipid degradation
Amborella trichopoda, MapMan bin assignment (PLAZA 5.0)

Identifier: 5.7.5
Parent bin: Lipid metabolism > lipid degradation
Child terms with annotated genes: Lipid metabolism > lipid degradation > sphingolipid degradation > glucosylceramidase (GCD) (2); Lipid metabolism > lipid degradation > sphingolipid degradation > ceramidase activities (4); Lipid metabolism > lipid degradation > sphingolipid degradation > sphingosine kinase (1); Lipid metabolism > lipid degradation > sphingolipid degradation > sphingosine-1-phosphate lyase (2)

Lipid metabolism > lipid degradation > sphingolipid degradation > glucosylceramidase (GCD) (2):
- ATR1089G086
- ATR0736G214

Lipid metabolism > lipid degradation > sphingolipid degradation > ceramidase activities (4):
ATR0618G176, ATR0661G568, ATR0665G005, ATR1091G084

Lipid metabolism > lipid degradation > sphingolipid degradation > sphingosine kinase (1):
- ATR0693G103

Lipid metabolism > lipid degradation > sphingolipid degradation > sphingosine-1-phosphate lyase (2):
- ATR0561G080
- ATR0561G119
